Galactose metabolism in Bacillus velezensis AS433
Subsystem of AGORA2 Bacillus velezensis AS433, a genome-scale metabolic model of Bacillus velezensis AS433, version 2.01. It holds 9 reactions and 10 genes.

reaction | equation | compartment | EC | gene rule | PMID
6PGALSZ: 6-phospho-beta-galactosidase | H2O + Lactose 6-phosphate <-> 6-Phospho-D-galactose + D-glucose | cytosol | 3.2.1.85 | - | -
6PGALSZ2i: 6-phospho-beta-galactosidase | H2O + Lactose 6-phosphate <-> 6-Phospho-D-galactose + beta D-glucose | cytosol | 3.2.1.85 | Bacillus_velezensis_AS433__.RAST.CDS.1280 | -
GAL6PI: galactose-6-phosphate isomerase | 6-Phospho-D-galactose <-> D-Tagatose 6-phosphate | cytosol | 5.3.1.26 | - | -
GALK: Galactokinase | ATP + D-Galactose -> ADP + D-galactopyranose 1-phosphate + H+ | cytosol | 2.7.1.6 | Bacillus_velezensis_AS433__.RAST.CDS.3753 or Bacillus_velezensis_AS433__.RAST.CDS.3752 or Bacillus_velezensis_AS433__.RAST.CDS.1277 | -
GALT: Galactose-1-Phosphate Uridylyltransferase | D-galactopyranose 1-phosphate + H+ + UTP <-> Diphosphate + UDP-D-galactose(2-) | cytosol | 2.7.7.10, 2.7.7.64 | Bacillus_velezensis_AS433__.RAST.CDS.3751 or Bacillus_velezensis_AS433__.RAST.CDS.1275 | -
UDPG4E: UDPglucose 4-Epimerase | UDPglucose <-> UDP-D-galactose(2-) | cytosol | 5.1.3.2 | Bacillus_velezensis_AS433__.RAST.CDS.1276 or Bacillus_velezensis_AS433__.RAST.CDS.3821 | -
UGLT: UDPglucose-Hexose-1-Phosphate Uridylyltransferase | D-galactopyranose 1-phosphate + UDPglucose <-> D-Glucose 1-phosphate + UDP-D-galactose(2-) | cytosol | 2.7.7.12 | - | -
GALU: UTP-Glucose-1-Phosphate Uridylyltransferase | D-Glucose 1-phosphate + H+ + UTP <-> Diphosphate + UDPglucose | cytosol | 2.7.7.9 | Bacillus_velezensis_AS433__.RAST.CDS.3476 or Bacillus_velezensis_AS433__.RAST.CDS.1960 | -
TGBPA: Tagatose-bisphosphate aldolase | D-Tagatose 1,6-biphosphate <-> Dihydroxyacetone phosphate + Glyceraldehyde 3-phosphate | cytosol | 4.1.2.40 | - | -

Genes: Bacillus_velezensis_AS433__.RAST.CDS.1280, Bacillus_velezensis_AS433__.RAST.CDS.3753, Bacillus_velezensis_AS433__.RAST.CDS.3752, Bacillus_velezensis_AS433__.RAST.CDS.1277, Bacillus_velezensis_AS433__.RAST.CDS.3751, Bacillus_velezensis_AS433__.RAST.CDS.1275, Bacillus_velezensis_AS433__.RAST.CDS.3476, Bacillus_velezensis_AS433__.RAST.CDS.1960, Bacillus_velezensis_AS433__.RAST.CDS.1276, Bacillus_velezensis_AS433__.RAST.CDS.3821